Organism: Roseovarius nanhaiticus. Proteins placed by automatic annotation (unreviewed entries).

Sub-pathway: L-leucine from 3-methyl-2-oxobutanoate
Step 1 of 4: 2-isopropylmalate synthase (EC 2.3.3.13). Genes: leuA (SAMN05421666_1102, A0A1N7FJS4)
  3-methyl-2-oxobutanoate + acetyl-CoA + H2O = (2S)-2-isopropylmalate + CoA + H(+) [RHEA:21524]
Step 2 of 4: 3-isopropylmalate dehydratase (EC 4.2.1.33). Genes: leuC (SAMN05421666_0187, A0A1N7EEM2), leuD (SAMN05421666_0185, A0A1N7EET5)
  (2R,3S)-3-isopropylmalate = (2S)-2-isopropylmalate [RHEA:32287]
Step 3 of 4: 3-isopropylmalate dehydrogenase (EC 1.1.1.85). Genes: leuB (SAMN05421666_3231, A0A1N7HKI0)
  (2R,3S)-3-isopropylmalate + NAD(+) = 4-methyl-2-oxopentanoate + CO2 + NADH [RHEA:32271]
Step 4 of 4: branched-chain-amino-acid transaminase (EC 2.6.1.42). Genes: ilvE (SAMN05421666_0190, A0A1N7EEQ5)
  L-valine + 2-oxoglutarate = 3-methyl-2-oxobutanoate + L-glutamate [RHEA:24813]
  L-isoleucine + 2-oxoglutarate = (S)-3-methyl-2-oxopentanoate + L-glutamate [RHEA:24801]
  L-leucine + 2-oxoglutarate = 4-methyl-2-oxopentanoate + L-glutamate [RHEA:18321]

Pathway: L-leucine biosynthesis (amino-acid biosynthesis) in Roseovarius nanhaiticus.
